Fatty acid biosynthesis - Glutamicibacter sp. ZJUTW
KEGG pathway glu00061
Organism: Glutamicibacter sp. ZJUTW (Prokaryotes > Bacteria > Actinomycetota > Glutamicibacter)
The steps and any description are KEGG's general ones. This genome's genes are matched to them by orthology.
Class: Metabolism > Lipid metabolism

Fatty acid biosynthesis, initiation (module M00082, partly present):
1. Acetyl-CoA <=> Malonyl-CoA. ATP + Acetyl-CoA + HCO3- <=> ADP + Orthophosphate + Malonyl-CoA (R00742, EC 6.4.1.2). Catalysed by acetyl-CoA/propionyl-CoA/long-chain acyl-CoA carboxylase, biotin carboxylase, biotin carboxyl carrier protein: F0M17_03340, F0M17_04205.
2. Malonyl-CoA => Malonyl-[acyl-carrier protein]. Malonyl-CoA + Acyl-carrier protein <=> CoA + Malonyl-[acyl-carrier protein] (R01626, EC 2.3.1.39). Catalysed by [acyl-carrier-protein] S-malonyltransferase: F0M17_07710.
3. From the substrate of step 1: Acetyl-CoA => Acetyl-[acyl-carrier protein]. Reaction R01624. No gene is listed for this step.
4. Acetyl-[acyl-carrier protein] + Malonyl-[acyl-carrier protein] => Acetoacetyl-[acp]. Acetyl-[acyl-carrier protein] + Malonyl-[acyl-carrier protein] <=> Acetoacetyl-[acp] + CO2 + Acyl-carrier protein (R04355, EC 2.3.1.179). Catalysed by 3-oxoacyl-[acyl-carrier-protein] synthase II: fabF (F0M17_07700).
- Alternative to steps 3-4: Acetyl-CoA + Malonyl-[acyl-carrier protein] => Acetoacetyl-[acp]. Acetyl-CoA + Malonyl-[acyl-carrier protein] <=> Acetoacetyl-[acp] + CoA + CO2 (R10707, EC 2.3.1.180). Catalysed by 3-oxoacyl-[acyl-carrier-protein] synthase III: F0M17_14120.

Further reactions:
- Acetoacetyl-[acp] <=> (3R)-3-Hydroxybutanoyl-[acyl-carrier protein]. (3R)-3-Hydroxybutanoyl-[acyl-carrier protein] + NADP+ <=> Acetoacetyl-[acp] + NADPH + H+ (R04533, EC 1.1.1.100). Catalysed by 3-oxoacyl-[acyl-carrier protein] reductase: F0M17_07985, F0M17_08120.
- Butyryl-[acp] + Malonyl-[acyl-carrier protein] => 3-Oxohexanoyl-[acp]. Butyryl-[acp] + Malonyl-[acyl-carrier protein] <=> 3-Oxohexanoyl-[acp] + CO2 + Acyl-carrier protein (R04952, EC 2.3.1.179). Catalysed by 3-oxoacyl-[acyl-carrier-protein] synthase II: fabF.
- 3-Oxohexanoyl-[acp] <=> (3R)-3-Hydroxyhexanoyl-[acyl-carrier protein]. (3R)-3-Hydroxyhexanoyl-[acyl-carrier protein] + NADP+ <=> 3-Oxohexanoyl-[acp] + NADPH + H+ (R04953, EC 1.1.1.100). Catalysed by 3-oxoacyl-[acyl-carrier protein] reductase: F0M17_07985, F0M17_08120.
- Hexanoyl-[acp] + Malonyl-[acyl-carrier protein] => 3-Oxooctanoyl-[acp]. Hexanoyl-[acp] + Malonyl-[acyl-carrier protein] <=> 3-Oxooctanoyl-[acp] + CO2 + Acyl-carrier protein (R04957, EC 2.3.1.179). Catalysed by 3-oxoacyl-[acyl-carrier-protein] synthase II: fabF.
- 3-Oxooctanoyl-[acp] <=> (3R)-3-Hydroxyoctanoyl-[acyl-carrier protein]. (3R)-3-Hydroxyoctanoyl-[acyl-carrier protein] + NADP+ <=> 3-Oxooctanoyl-[acp] + NADPH + H+ (R04536, EC 1.1.1.100). Catalysed by 3-oxoacyl-[acyl-carrier protein] reductase: F0M17_07985, F0M17_08120.
- Octanoyl-[acp] + Malonyl-[acyl-carrier protein] => 3-Oxodecanoyl-[acp]. Octanoyl-[acp] + Malonyl-[acyl-carrier protein] <=> 3-Oxodecanoyl-[acp] + CO2 + Acyl-carrier protein (R04960, EC 2.3.1.179). Catalysed by 3-oxoacyl-[acyl-carrier-protein] synthase II: fabF.
- 3-Oxodecanoyl-[acp] <=> (3R)-3-Hydroxydecanoyl-[acyl-carrier protein]. (3R)-3-Hydroxydecanoyl-[acyl-carrier protein] + NADP+ <=> 3-Oxodecanoyl-[acp] + NADPH (R04534, EC 1.1.1.100). Catalysed by 3-oxoacyl-[acyl-carrier protein] reductase: F0M17_07985, F0M17_08120.
- Decanoyl-[acp] + Malonyl-[acyl-carrier protein] => 3-Oxododecanoyl-[acp]. Decanoyl-[acp] + Malonyl-[acyl-carrier protein] <=> 3-Oxododecanoyl-[acp] + CO2 + Acyl-carrier protein (R04963, EC 2.3.1.179). Catalysed by 3-oxoacyl-[acyl-carrier-protein] synthase II: fabF.
- 3-Oxododecanoyl-[acp] <=> (3R)-3-Hydroxydodecanoyl-[acyl-carrier protein]. (3R)-3-Hydroxydodecanoyl-[acyl-carrier protein] + NADP+ <=> 3-Oxododecanoyl-[acp] + NADPH + H+ (R04964, EC 1.1.1.100). Catalysed by 3-oxoacyl-[acyl-carrier protein] reductase: F0M17_07985, F0M17_08120.
- Dodecanoyl-[acyl-carrier protein] + Malonyl-[acyl-carrier protein] => 3-Oxotetradecanoyl-[acp]. Dodecanoyl-[acyl-carrier protein] + Malonyl-[acyl-carrier protein] <=> 3-Oxotetradecanoyl-[acp] + CO2 + Acyl-carrier protein (R04726, EC 2.3.1.179). Catalysed by 3-oxoacyl-[acyl-carrier-protein] synthase II: fabF.
- 3-Oxotetradecanoyl-[acp] <=> (3R)-3-Hydroxytetradecanoyl-[acyl-carrier protein]. (3R)-3-Hydroxytetradecanoyl-[acyl-carrier protein] + NADP+ <=> 3-Oxotetradecanoyl-[acp] + NADPH + H+ (R04566, EC 1.1.1.100). Catalysed by 3-oxoacyl-[acyl-carrier protein] reductase: F0M17_07985, F0M17_08120.
- Tetradecanoyl-[acp] + Malonyl-[acyl-carrier protein] => 3-Oxohexadecanoyl-[acp]. Tetradecanoyl-[acp] + Malonyl-[acyl-carrier protein] <=> 3-Oxohexadecanoyl-[acp] + CO2 + Acyl-carrier protein (R04968, EC 2.3.1.179). Catalysed by 3-oxoacyl-[acyl-carrier-protein] synthase II: fabF.
- 3-Oxohexadecanoyl-[acp] <=> (3R)-3-Hydroxypalmitoyl-[acyl-carrier protein]. (3R)-3-Hydroxypalmitoyl-[acyl-carrier protein] + NADP+ <=> 3-Oxohexadecanoyl-[acp] + NADPH + H+ (R04543, EC 1.1.1.100). Catalysed by 3-oxoacyl-[acyl-carrier protein] reductase: F0M17_07985, F0M17_08120.
- Hexadecanoic acid => Palmitoyl-CoA. ATP + Hexadecanoic acid + CoA <=> AMP + Palmitoyl-CoA + Diphosphate (R01280, EC 6.2.1.3). Catalysed by long-chain-fatty-acid---CoA ligase: F0M17_04000, F0M17_05955, F0M17_09465, F0M17_14070, F0M17_14465.
- Acyl-[acyl-carrier protein] + Malonyl-[acyl-carrier protein] => 3-Oxoacyl-[acyl-carrier protein]. Acyl-[acyl-carrier protein] + Malonyl-[acyl-carrier protein] <=> 3-Oxoacyl-[acyl-carrier protein] + CO2 + Acyl-carrier protein (R02768, EC 2.3.1.179). Catalysed by 3-oxoacyl-[acyl-carrier-protein] synthase II: fabF.
- 3-Oxoacyl-[acyl-carrier protein] <=> (3R)-3-Hydroxyacyl-[acyl-carrier protein]. (3R)-3-Hydroxyacyl-[acyl-carrier protein] + NADP+ <=> 3-Oxoacyl-[acyl-carrier protein] + NADPH + H+ (R02767, EC 1.1.1.100). Catalysed by 3-oxoacyl-[acyl-carrier protein] reductase: F0M17_07985, F0M17_08120.
- Hexadecanoyl-[acp] + Malonyl-[acyl-carrier protein] => 3-Oxostearoyl-[acp]. Hexadecanoyl-[acp] + Malonyl-[acyl-carrier protein] <=> 3-Oxostearoyl-[acp] + Acyl-carrier protein + CO2 (R07762, EC 2.3.1.179). Catalysed by 3-oxoacyl-[acyl-carrier-protein] synthase II: fabF.
- 3-Oxostearoyl-[acp] <=> (3R)-3-Hydroxyoctadecanoyl-[acyl-carrier protein]. 3-Oxostearoyl-[acp] + NADPH + H+ <=> (3R)-3-Hydroxyoctadecanoyl-[acyl-carrier protein] + NADP+ (R07763, EC 1.1.1.100). Catalysed by 3-oxoacyl-[acyl-carrier protein] reductase: F0M17_07985, F0M17_08120.
- Long-chain fatty acid => Long-chain acyl-CoA. ATP + Long-chain fatty acid + CoA <=> AMP + Diphosphate + Long-chain acyl-CoA (R00390, EC 6.2.1.3). Catalysed by long-chain-fatty-acid---CoA ligase: F0M17_04000, F0M17_05955, F0M17_09465, F0M17_14070, F0M17_14465.

Other genes on the map:
- F0M17_07705: acyl carrier protein [K02078]

Modules complete in this genome:
- beta-Oxidation, acyl-CoA synthesis (M00086)
